A KEGG organism pathway
Organism: Dehalogenimonas formicexedens (Prokaryotes > Bacteria > Chloroflexota > Dehalogenimonas)
Genes are placed on KEGG's reference pathway by orthology. The organism may not use every step.

Reactions
* L-Tyrosine <=> 3-(4-Hydroxyphenyl)pyruvate. L-Tyrosine + 2-Oxoglutarate <=> 3-(4-Hydroxyphenyl)pyruvate + L-Glutamate (R00734, EC 2.6.1.9). Catalysed by histidinol-phosphate aminotransferase: hisC (Dform_00714), hisC (Dform_00899), hisC (Dform_00926).
* Prephenate => 3-(4-Hydroxyphenyl)pyruvate. Prephenate + NAD+ <=> 3-(4-Hydroxyphenyl)pyruvate + CO2 + NADH + H+ (R01728, EC 1.3.1.12). Catalysed by prephenate dehydrogenase: tyrA2 (Dform_00177).

Name of this pathway: Novobiocin biosynthesis - Dehalogenimonas formicexedens
KEGG pathway dfo00401
Class: Metabolism > Biosynthesis of other secondary metabolites
